One subsystem of Paraburkholderia_fungorum_MAG_02__testmultiplegenomes_RAST_fbamodel_SEED_model (TheMEMOLab/SalmonMicrobialGenomeAtlas_SMGA), a genome-scale metabolic model of Paraburkholderia fungorum: 4 reactions and 5 genes.
The model file names no subsystems; reactions are grouped by the subsystem or pathway that their identifiers have in BiGG, VMH, KEGG or MetaCyc, so a group may be only a fragment of its pathway.

1. 5 demethylubiquinone 8 methyltransferase, EC 2.1.1.64
   S-Adenosyl-L-methionine + 2-Octaprenyl-3-methyl-5-hydroxy-6-methoxy-1,4-benzoquinol <=> S-Adenosyl-homocysteine + H+ + Ubiquinol-8  (cytosol_0)
   Genes: Paraburkholderia_fungorum_MAG_02__testmultiplegenomes.RAST.CDS.5177

2. 2-Octaprenyl-6-methoxy-benzoquinol methylase, EC 2.1.1.201
   S-Adenosyl-L-methionine + 2-Octaprenyl-6-methoxy-1,4-benzoquinol <=> S-Adenosyl-homocysteine + H+ + 2-Octaprenyl3-methyl-6-methoxy- 1,4-benzoquinol  (cytosol_0)
   Genes: Paraburkholderia_fungorum_MAG_02__testmultiplegenomes.RAST.CDS.5077

3. GTP 7,8-8,9-dihydrolase, EC 3.5.4.16
   H2O + GTP => Formate + H+ + 7,8-Dihydroneopterin 3'-triphosphate  (cytosol_0)
   Genes: Paraburkholderia_fungorum_MAG_02__testmultiplegenomes.RAST.CDS.6702 or (Paraburkholderia_fungorum_MAG_02__testmultiplegenomes.RAST.CDS.946 or Paraburkholderia_fungorum_MAG_02__testmultiplegenomes.RAST.CDS.7460)

4. 1,4-dihydroxy-2-naphthoate octaprenyltransferase, EC 2.5.1.74
   Farnesylfarnesylgeraniol + 1-4-Dihydroxy-2-naphthoate => CO2 + PPi + 2-Demethylmenaquinol 8  (cytosol_0)
   Genes: unknown gene

Genes: Paraburkholderia_fungorum_MAG_02__testmultiplegenomes.RAST.CDS.5177, Paraburkholderia_fungorum_MAG_02__testmultiplegenomes.RAST.CDS.6702, Paraburkholderia_fungorum_MAG_02__testmultiplegenomes.RAST.CDS.946, Paraburkholderia_fungorum_MAG_02__testmultiplegenomes.RAST.CDS.7460, Paraburkholderia_fungorum_MAG_02__testmultiplegenomes.RAST.CDS.5077

Subsystem: superpathway of chorismate metabolism